A KEGG organism pathway
Organism: Xanthomonas tesorieronis (Prokaryotes > Bacteria > other Gammaproteobacteria > Xanthomonas)
The steps and any description are KEGG's general ones. This genome's genes are matched to them by orthology.
Only part of this genome's gene assignments is listed here.

## Reactions
- Chloroacetaldehyde => Chloroacetic acid. Chloroacetaldehyde + NAD+ + H2O <=> Chloroacetic acid + NADH + H+ (R05286, EC 1.2.1.3). Catalysed by aldehyde dehydrogenase (NAD+): AB3X08_08360.
- Chloroacetic acid => Glycolate. Chloroacetic acid + H2O <=> Glycolate + Hydrochloric acid (R05287, EC 3.8.1.3). Catalysed by haloacetate dehalogenase: AB3X08_03240.
- trans-3-Chloro-2-propene-1-ol => trans-3-Chloroallyl aldehyde. trans-3-Chloro-2-propene-1-ol + NAD+ <=> trans-3-Chloroallyl aldehyde + NADH + H+ (R05233, EC 1.1.1.1). Catalysed by alcohol dehydrogenase, propanol-preferring: adhP (AB3X08_00160).
- trans-3-Chloroallyl aldehyde => trans-3-Chloroacrylic acid. trans-3-Chloroallyl aldehyde + H2O <=> trans-3-Chloroacrylic acid + 2 H+ (R05237, EC 1.2.1.3). Catalysed by aldehyde dehydrogenase (NAD+): AB3X08_08360.
- cis-3-Chloro-2-propene-1-ol => cis-3-Chloroallyl aldehyde. cis-3-Chloro-2-propene-1-ol + NAD+ <=> cis-3-Chloroallyl aldehyde + NADH + H+ (R05234, EC 1.1.1.1). Catalysed by alcohol dehydrogenase, propanol-preferring: adhP.
- cis-3-Chloroallyl aldehyde => cis-3-Chloroacrylic acid. cis-3-Chloroallyl aldehyde + H2O <=> cis-3-Chloroacrylic acid + 2 H+ (R05238, EC 1.2.1.3). Catalysed by aldehyde dehydrogenase (NAD+): AB3X08_08360.

This pathway is Chloroalkane and chloroalkene degradation - Xanthomonas tesorieronis.
KEGG pathway xts00625
Class: Metabolism > Xenobiotics biodegradation and metabolism
